D-alanine biosynthesis in Nesterenkonia aurantiaca

Class: Amino-acid biosynthesis. Proteins placed by automatic annotation (unreviewed entries).

Sub-pathway: D-alanine from L-alanine
Step 1 of 1: alanine racemase (EC 5.1.1.1). Genes: EV640_106210 (A0A4R7G2R5)
  L-alanine = D-alanine [RHEA:20249]
